Phenylalanine metabolism - Actomonas lomoniglobus
KEGG pathway slom00360
Organism: Actomonas lomoniglobus (Prokaryotes > Bacteria > Verrucomicrobiota > Actomonas)
Genes are placed on KEGG's reference pathway by orthology. The organism may not use every step.
Class: Metabolism > Amino acid metabolism

Reactions:
* 2-Hydroxy-2,4-pentadienoate => 4-Hydroxy-2-oxopentanoate. 2-Hydroxy-2,4-pentadienoate + H2O <=> 4-Hydroxy-2-oxopentanoate (R02601, EC 4.2.1.80). Catalysed by 2-keto-4-pentenoate hydratase: PXH66_10345.
* Phenylpyruvate <=> L-Phenylalanine. L-Phenylalanine + 2-Oxoglutarate <=> Phenylpyruvate + L-Glutamate (R00694, EC 2.6.1.1, 2.6.1.9). Catalysed by aspartate aminotransferase: PXH66_06230; histidinol-phosphate aminotransferase: hisC (PXH66_02135), hisC (PXH66_02765).
* Phenylpyruvate <=> 2-Hydroxy-3-phenylpropenoate (R01378, EC 5.3.2.1). Catalysed by phenylpyruvate tautomerase: PXH66_11715.
* L-Phenylalanine => 2-Phenylacetamide. L-Phenylalanine + Oxygen <=> 2-Phenylacetamide + CO2 (R00698, EC 1.11.1.21). Catalysed by catalase-peroxidase: katG (PXH66_18290).
